# Proteoglycans in cancer - Loxodonta africana (African savanna elephant)
KEGG pathway lav05205
Organism: Loxodonta africana (African savanna elephant) (Eukaryotes > Animals > Mammals > Proboscidea)
Projected from a reference pathway through KEGG orthologs, so not all of it need apply to this organism.
Class: Human Diseases > Cancer: overview

## Interactions and regulation (reference wiring, genes placed by orthology)
  Key: -> activation, -| inhibition, => induced expression, =| repressed expression, --- binding, -+- dissociation, ..> indirect effect, -/- lost interaction, ... state change.
  HPSE/HPSE2 ... SDC1
  SDC1 -> MAPK3/MAPK1 (phosphorylation, indirect effect)
  MAPK3/MAPK1 => MMP9; PLAU; PLAUR (indirect effect)
  MMP9 -| SDC1
  ERBB2 -> GRB2
  ERBB2 --- CD44
  CD44 -> VAV3/VAV1/VAV2
  CD44 --- Hyaluronic acid
  VAV3/VAV1/VAV2 -> RAC1
  GRB2 -> KRAS group (KRAS, NRAS, RRAS, RRAS2, MRAS) (indirect effect)
  KRAS group -> BRAF/RAF1/ARAF
  BRAF/RAF1/ARAF -> MAP2K1/MAP2K2 (phosphorylation)
  MAP2K1/MAP2K2 -> MAPK3/MAPK1 (phosphorylation)
  SRC -> CTTN/HCLS1 (phosphorylation)
  COL1A2/COL1A1 -> ITGA2/ITGB1
  VTN -> ITGAV/ITGB3
  VTN --- Heparan sulfate
  Heparan sulfate --- ITGA2/ITGB1
  SDC1 -> ITGAV/ITGB3
  CD44 --- CDC42; IQGAP1
  IQGAP1 -> MAPK3/MAPK1
  MAPK3/MAPK1 phosphorylates ELK1 and ESR1
  ESR1 => CCND1
  ELK1 => CCND1
  CDC42 -> 100668003 [PAK1]
  100668003 [PAK1] --- FLNA; TIAM1
  TIAM1 -> RAC1
  RAC1 ..> 100668003 [PAK1]
  the complex of CDC42 + IQGAP1 --- ACTB/ACTG1
  FN1 --- Heparan sulfate
  FN1 -> ITGAV/ITGB5
  Binding domain for HGF in heparin/heparan sulfate --- HGF
  HGF -> MET
  MET -> GAB1; GRB2
  BRAF/RAF1/ARAF -> MAPK3/MAPK1 (phosphorylation, indirect effect)
  GAB1 -> PIK3CA group (PIK3CA, PIK3CB, PIK3CD, PIK3R1, PIK3R2, PIK3R3)
  PIK3CA group -> AKT3/AKT1/AKT2 (phosphorylation, indirect effect)
  FZD2 group (FZD2, FZD3, FZD4, FZD8, FZD5, FZD6, FZD1, FZD7, FZD10) -> CTNNB1 (indirect effect)
  CD44 -> TIAM1; ARHGEF1; ARHGEF12
  ARHGEF12 -> RHOA
  RHOA -> PLCE1
  PLCE1 ..> ITPR1/ITPR2/ITPR3
  ITPR1/ITPR2/ITPR3 -> CAMK2G group (CAMK2G, CAMK2B, CAMK2D, CAMK2A) (indirect effect)
  CAMK2G group phosphorylates FLNA
  ARHGEF1 --- RHOA
  RHOA --- ROCK1/ROCK2
  ROCK1/ROCK2 ..> ANK1/ANK2/ANK3
  ROCK1/ROCK2 -> GAB1; SLC9A1; PPP1CB group (PPP1CB, PPP1CC, PPP1CA, PPP1R12A, PPP1R12B, PPP1R12C) (phosphorylation)
  ANK1/ANK2/ANK3 --- TIAM1
  FN1 -> ITGA5/ITGB1; SDC2
  SDC2 -> EZR; RDX; MSN
  EZR -> ACTB/ACTG1
  MSN -> ACTB/ACTG1
  RDX -> ACTB/ACTG1
  CD44 --- ANK1/ANK2/ANK3
  ANK1/ANK2/ANK3 -> ITPR1/ITPR2/ITPR3
  CD44 --- NANOG; TWIST1/TWIST2
  NANOG --- the complex of DDX5 + DROSHA; STAT3
  FN1 --- Binding domain for FGF2 in heparin/heparan sulfate
  FN1 -> SDC4
  Binding domain for FGF2 in heparin/heparan sulfate --- FGF2
  FGF2 -> FGFR1
  FGFR1 -> FRS2; PLCG1/PLCG2
  PLCG1/PLCG2 -> PRKCA/PRKCB/PRKCG (indirect effect)
  FRS2 -> the complex of GRB2 + PTPN11 (indirect effect)
  the complex of GRB2 + PTPN11 -> SOS2/SOS1
  SOS2/SOS1 -> KRAS group
  KRAS group -> MAPK3/MAPK1 (phosphorylation, indirect effect)
  ITGA5/ITGB1 -> SRC
  SRC -> PTK2
  SDC4 -> PRKCA; NUDT16L1; PXN; PTK2
  the complex of EGFR + CAV1/CAV2/CAV3 ..> CD63
  Binding domain for FGF2 in heparin/heparan sulfate --- HBEGF
  FGFR1 -> MAPK3/MAPK1 (phosphorylation, indirect effect)
  HBEGF -> EGFR
  EGFR -> MAPK3/MAPK1 (phosphorylation, indirect effect)
  GPC1 -> HBEGF; FGF2
  DCN --- IGF1; EGFR; the complex of TLR2 + TLR4; ERBB2/ERBB3/ERBB4; MET
  DCN -| TGFB1
  IGF1 --- IGF1R
  IGF1R -> PIK3CA group (phosphorylation)
  PIK3CA group -> PDPK1 (indirect effect)
  AKT3/AKT1/AKT2 -> MTOR (indirect effect)
  MTOR -> RPS6KB1/RPS6KB2 (phosphorylation)
  RPS6KB1/RPS6KB2 -> the complex of EIF4B + RPS6
  PDPK1 -> RPS6KB1/RPS6KB2 (indirect effect)
  EGFR -> CASP3; MAPK3/MAPK1 (indirect effect)
  MAPK3/MAPK1 => CDKN1A (indirect effect)
  ERBB2/ERBB3/ERBB4 -| CTNNB1; MYC; HIF1A (indirect effect)
  MYC => TFAP4
  TFAP4 -| CDKN1A
  CTNNB1 => VEGFA
  HIF1A => VEGFA
  the complex of TLR2 + TLR4 => PDCD4; TNF; IL12B (indirect effect)
  MET --- CBL
  CBL -| MYC; CTNNB1; HIF1A (indirect effect)
  CBL => TIMP3; THBS1 (indirect effect)
  THBS1 -| MMP2; MMP9
  MMP2 -| VEGFA
  VEGFA -| KDR
  MMP9 -| VEGFA
  TIMP3 -| MMP2; MMP9
  Heparan sulfate --- WNT2B group (WNT2B, WNT2, WNT3A, WNT3, WNT4, WNT5A, WNT5B, WNT6, WNT7B, WNT7A, WNT8B, WNT8A, WNT9B, WNT9A, WNT10B, WNT10A, WNT11, WNT16)
  WNT2B group -> FZD2 group
  GPC3 -> IGF2; WNT2B group
  IGF2 -> IGF1R
  IGF1R -> MAPK3/MAPK1 (phosphorylation, indirect effect)
  SHH/IHH --- Heparan sulfate
  SHH/IHH -> GPC3
  SHH/IHH -+- PTCH1
  PTCH1 --- SMO
  LUM -> FASLG
  LUM -| MDM2; TGFB2
  FASLG -> FAS
  TGFB2 -> SMAD2 (phosphorylation, indirect effect)
  MDM2 -| TP53
  HSPG2 -> ITGA2/ITGB1; VEGFA
  HSPG2 ... HSPG2
  ITGA2/ITGB1 -> PTPN6; PRKACB/PRKACA
  PTPN6 -| KDR (dephosphorylation)
  PRKACB/PRKACA -> PTK2 (phosphorylation)
  PTK2 -> MAPK13/MAPK12/MAPK14
  MAPK13/MAPK12/MAPK14 -> HSPB2 (phosphorylation)
  VEGFA -> KDR
  Heparan sulfate --- VEGFA

## Genes
  WNT2B (100653551): protein Wnt-2b [K00182]
  WNT2 (100657046): protein Wnt-2 [K00182]
  WNT3A (100662337): protein Wnt-3a [K00312]
  WNT3 (100663058): proto-oncogene Wnt-3 [K00312]
  WNT4 (100664388): LOW QUALITY PROTEIN: protein Wnt-4 [K00408]
  WNT5A (100658849): protein Wnt-5a isoform X1 [K00444]
  WNT5B (100664544): protein Wnt-5b isoform X2 [K00444]
  WNT6 (100675069): protein Wnt-6 [K00445]
  WNT7B (100660629): protein Wnt-7b [K00572]
  WNT7A (100675463): protein Wnt-7a [K00572]
  WNT8B (100665788): protein Wnt-8b [K00714]
  WNT8A (100668409): protein Wnt-8a [K00714]
  PIK3CA (100657948): phosphatidylinositol 4,5-bisphosphate 3-kinase catalytic subunit alpha isoform [K00922; EC 2.7.1.153]
  PIK3CB (100658340): phosphatidylinositol 4,5-bisphosphate 3-kinase catalytic subunit beta isoform isoform X1 [K00922; EC 2.7.1.153]
  PIK3CD (100666266): phosphatidylinositol 4,5-bisphosphate 3-kinase catalytic subunit delta isoform [K00922; EC 2.7.1.153]
  WNT9B (100658979): protein Wnt-9b [K01064]
  WNT9A (100662057): protein Wnt-9a [K01064]
  PLCG1 (100677739): 1-phosphatidylinositol 4,5-bisphosphate phosphodiesterase gamma-1 isoform X1 [K01116; EC 3.1.4.11]
  PLAU (100666634): urokinase-type plasminogen activator [K01348; EC 3.4.21.73]
  WNT10B (100655805): protein Wnt-10b [K01357]
  WNT10A (100674782): protein Wnt-10a [K01357]
  100661420: cathepsin L1-like [K01365; EC 3.4.22.15]
  100661985: cathepsin L1 [K01365; EC 3.4.22.15]
  100665585: cathepsin L1-like [K01365; EC 3.4.22.15]
  100667382: cathepsin L1-like [K01365; EC 3.4.22.15]
  WNT11 (100656630): protein Wnt-11 [K01384]
  MMP2 (100659450): 72 kDa type IV collagenase [K01398; EC 3.4.24.24]
  MMP9 (100664260): LOW QUALITY PROTEIN: matrix metalloproteinase-9 [K01403; EC 3.4.24.35]
  WNT16 (100659037): protein Wnt-16 [K01558]
  CTNNB1 (100670988): LOW QUALITY PROTEIN: catenin beta-1 [K02105]
  CASP3 (100672256): caspase-3 isoform X2 [K02187; EC 3.4.22.56]
  FZD2 (100654997): frizzled-2 [K02235]
  FZD3 (100666465): frizzled-3 [K02329]
  FZD4 (100675317): frizzled-4 [K02354]
  FZD8 (100666499): LOW QUALITY PROTEIN: frizzled-8 [K02375]
  FZD5 (100674586): frizzled-5 [K02375]
  FZD6 (100677440): frizzled-6 [K02376]
  FZD1 (100657335): frizzled-1 [K02432]
  FZD7 (100658936): frizzled-7 [K02432]
  PIK3R1 (100653731): phosphatidylinositol 3-kinase regulatory subunit alpha isoform X1 [K02649]
  PIK3R2 (100665045): phosphatidylinositol 3-kinase regulatory subunit beta [K02649]
  PIK3R3 (100675496): phosphatidylinositol 3-kinase regulatory subunit gamma [K02649]
  PRKCA (100665537): protein kinase C alpha type isoform X1 [K02677; EC 2.7.11.13]
  FZD10 (100660631): frizzled-10 [K02842]
  RPS6 (100664539): 40S ribosomal protein S6 [K02991]
  SOS2 (100656200): son of sevenless homolog 2 isoform X1 [K03099]
  SOS1 (100657379): LOW QUALITY PROTEIN: son of sevenless homolog 1 [K03099]
  TNF (100677125): tumor necrosis factor isoform X2 [K03156]
  EIF4B (100669248): translation initiation factor 4B [K03258]
  DROSHA (100671549): ribonuclease 3 [K03685; EC 3.1.26.3]
  PLAUR (100664436): urokinase plasminogen activator surface receptor isoform X1 [K03985]
  PRKACB (100656966): cAMP-dependent protein kinase catalytic subunit beta isoform X1 [K04345; EC 2.7.11.11]
  PRKACA (100674245): cAMP-dependent protein kinase catalytic subunit alpha [K04345; EC 2.7.11.11]
  EGFR (100659125): epidermal growth factor receptor isoform X1 [K04361; EC 2.7.10.1]
  FGFR1 (100662289): fibroblast growth factor receptor 1 isoform X3 [K04362; EC 2.7.10.1]
  GRB2 (100655474): growth factor receptor-bound protein 2 [K04364]
  BRAF (100664119): serine/threonine-protein kinase B-raf [K04365; EC 2.7.11.1]
  RAF1 (100655727): RAF proto-oncogene serine/threonine-protein kinase isoform X1 [K04366; EC 2.7.11.1]
  MAP2K1 (100667623): dual specificity mitogen-activated protein kinase kinase 1 [K04368; EC 2.7.12.2]
  MAP2K2 (100657587): dual specificity mitogen-activated protein kinase kinase 2 [K04369; EC 2.7.12.2]
  MAPK3 (100658240): mitogen-activated protein kinase 3 [K04371; EC 2.7.11.24]
  MAPK1 (100665157): mitogen-activated protein kinase 1 [K04371; EC 2.7.11.24]
  ELK1 (100670835): ETS domain-containing protein Elk-1 isoform X1 [K04375]
  MYC (100665874): myc proto-oncogene protein [K04377]
  FASLG (100662586): tumor necrosis factor ligand superfamily member 6 [K04389]
  FAS (100657715): tumor necrosis factor receptor superfamily member 6 isoform X1 [K04390]
  RAC1 (100664204): ras-related C3 botulinum toxin substrate 1 [K04392]
  CDC42 (100664103): cell division control protein 42 homolog [K04393]
  100668003: LOW QUALITY PROTEIN: serine/threonine-protein kinase PAK 1-like [K04409; EC 2.7.11.1]
  FLNA (100674763): LOW QUALITY PROTEIN: filamin-A [K04437]
  MAPK13 (100656926): mitogen-activated protein kinase 13 [K04441; EC 2.7.11.24]
  MAPK12 (100661039): mitogen-activated protein kinase 12 isoform X1 [K04441; EC 2.7.11.24]
  MAPK14 (100673331): mitogen-activated protein kinase 14 isoform X1 [K04441; EC 2.7.11.24]
  TP53 (100663725): cellular tumor antigen p53 isoform X1 [K04451]
  AKT3 (100657536): RAC-gamma serine/threonine-protein kinase isoform X2 [K04456; EC 2.7.11.1]
  AKT1 (100660187): RAC-alpha serine/threonine-protein kinase [K04456; EC 2.7.11.1]
  AKT2 (100663184): RAC-beta serine/threonine-protein kinase isoform X1 [K04456; EC 2.7.11.1]
  SMAD2 (100663495): mothers against decapentaplegic homolog 2 isoform X1 [K04500]
  CCND1 (100669703): G1/S-specific cyclin-D1 [K04503]
  RHOA (100677447): transforming protein RhoA [K04513]
  ROCK1 (100657418): rho-associated protein kinase 1 isoform X1 [K04514; EC 2.7.11.39]
  CAMK2G (100653927): calcium/calmodulin-dependent protein kinase type II subunit gamma isoform X1 [K04515; EC 2.7.11.17]
  CAMK2B (100658516): calcium/calmodulin-dependent protein kinase type II subunit beta [K04515; EC 2.7.11.17]
  CAMK2D (100663321): calcium/calmodulin-dependent protein kinase type II subunit delta isoform X2 [K04515; EC 2.7.11.17]
  CAMK2A (104846071): calcium/calmodulin-dependent protein kinase type II subunit alpha [K04515; EC 2.7.11.17]
  DCN (100658075): decorin [K04660]
  RPS6KB1 (100653946): ribosomal protein S6 kinase beta-1 isoform X1 [K04688; EC 2.7.11.1]
  RPS6KB2 (100671034): ribosomal protein S6 kinase beta-2 isoform X1 [K04688; EC 2.7.11.1]
  STAT3 (100669583): signal transducer and activator of transcription 3 isoform X2 [K04692]
  CBL (100658892): LOW QUALITY PROTEIN: E3 ubiquitin-protein ligase CBL [K04707; EC 2.3.2.27]
  ITPR1 (100665028): LOW QUALITY PROTEIN: inositol 1,4,5-trisphosphate receptor type 1 [K04958]
  ITPR2 (100667845): inositol 1,4,5-trisphosphate receptor type 2 [K04959]
  ITPR3 (100659666): LOW QUALITY PROTEIN: inositol 1,4,5-trisphosphate receptor type 3 [K04960]
  ERBB2 (100662583): receptor tyrosine-protein kinase erbB-2 isoform X2 [K05083; EC 2.7.10.1]
  ERBB3 (100668973): LOW QUALITY PROTEIN: receptor tyrosine-protein kinase erbB-3 [K05084; EC 2.7.10.1]
  ERBB4 (100656755): receptor tyrosine-protein kinase erbB-4 [K05085; EC 2.7.10.1]
  IGF1R (100655087): insulin-like growth factor 1 receptor [K05087; EC 2.7.10.1]
  KDR (100656232): LOW QUALITY PROTEIN: vascular endothelial growth factor receptor 2 [K05098; EC 2.7.10.1]
  MET (100656285): hepatocyte growth factor receptor isoform X1 [K05099; EC 2.7.10.1]
  IL12B (100657211): interleukin-12 subunit beta [K05425]
  VEGFA (100661392): vascular endothelial growth factor A [K05448]
  IGF1 (100664710): insulin-like growth factor I isoform X1 [K05459]
  HGF (100665493): hepatocyte growth factor [K05460]
  ACTB (100654618): actin, cytoplasmic 1 [K05692]
  ACTG1 (100670743): actin, cytoplasmic 2 [K05692]
  PTPN6 (100676986): LOW QUALITY PROTEIN: tyrosine-protein phosphatase non-receptor type 6 [K05697; EC 3.1.3.48]
  SRC (100675475): proto-oncogene tyrosine-protein kinase Src [K05704; EC 2.7.10.2]
  FN1 (100667853): fibronectin isoform X8 [K05717]
  ITGB1 (100664978): integrin beta-1 isoform X1 [K05719]
  PTK2 (100668436): LOW QUALITY PROTEIN: focal adhesion kinase 1 [K05725; EC 2.7.10.2]
  VAV3 (100662747): guanine nucleotide exchange factor VAV3 isoform X2 [K05730]
  VAV1 (100673242): LOW QUALITY PROTEIN: proto-oncogene vav [K05730]
  VAV2 (100677422): guanine nucleotide exchange factor VAV2 [K05730]
  TIAM1 (100675466): LOW QUALITY PROTEIN: T-lymphoma invasion and metastasis-inducing protein 1 [K05731]
  SLC9A1 (104846349): sodium/hydrogen exchanger 1 [K05742]
  PXN (100671127): paxillin isoform X5 [K05760]
  RDX (100665532): radixin isoform X2 [K05762]
  MSN (100674814): moesin isoform X1 [K05763]
  PLCG2 (100658990): 1-phosphatidylinositol 4,5-bisphosphate phosphodiesterase gamma-2 [K05859; EC 3.1.4.11]
  PLCE1 (100677444): LOW QUALITY PROTEIN: 1-phosphatidylinositol 4,5-bisphosphate phosphodiesterase epsilon-1 [K05860; EC 3.1.4.11]
  CTTN (100661591): src substrate cortactin isoform X1 [K06106]
  HCLS1 (100673682): hematopoietic lineage cell-specific protein isoform X1 [K06106]
  PTCH1 (100676123): protein patched homolog 1 [K06225]
  SMO (100668802): smoothened homolog [K06226]
  COL1A2 (100668620): collagen alpha-2(I) chain [K06236]
  COL1A1 (100671297): LOW QUALITY PROTEIN: collagen alpha-1(I) chain [K06236]
  VTN (100653772): LOW QUALITY PROTEIN: vitronectin [K06251]
  HSPG2 (100668646): LOW QUALITY PROTEIN: basement membrane-specific heparan sulfate proteoglycan core protein [K06255]
  CD44 (100672910): CD44 antigen isoform X13 [K06256]
  SDC1 (100664829): syndecan-1 [K06257]
  PPP1CB (100660199): serine/threonine-protein phosphatase PP1-beta catalytic subunit [K06269; EC 3.1.3.16]
  PPP1CC (100671604): serine/threonine-protein phosphatase PP1-gamma catalytic subunit [K06269; EC 3.1.3.16]
  PPP1CA (100673814): LOW QUALITY PROTEIN: serine/threonine-protein phosphatase PP1-alpha catalytic subunit [K06269; EC 3.1.3.16]
  PPP1R12A (100673922): protein phosphatase 1 regulatory subunit 12A isoform X2 [K06270]
  PDPK1 (100660030): 3-phosphoinositide-dependent protein kinase 1 isoform X1 [K06276; EC 2.7.11.1]
  CAV1 (100655995): caveolin-1 [K06278]
  ITGA2 (100674705): integrin alpha-2 [K06481]
  ITGA5 (100676951): integrin alpha-5 [K06484]
  ITGAV (100671252): integrin alpha-V isoform X1 [K06487]
  ITGB3 (100660405): integrin beta-3 isoform X1 [K06493]
  CD63 (100666040): CD63 antigen [K06497]
  ITGB5 (100676335): integrin beta-5 [K06588]
  CDKN1A (100671706): cyclin-dependent kinase inhibitor 1 [K06625]
  MDM2 (100669448): E3 ubiquitin-protein ligase Mdm2 isoform X2 [K06643; EC 2.3.2.27]
  MTOR (100660112): LOW QUALITY PROTEIN: serine/threonine-protein kinase mTOR [K07203; EC 2.7.11.1]
  PTPN11 (100674758): tyrosine-protein phosphatase non-receptor type 11 isoform X1 [K07293; EC 3.1.3.48]
  ARHGEF12 (100661002): rho guanine nucleotide exchange factor 12 isoform X1 [K07532]
  KRAS (100661512): GTPase KRas isoform X2 [K07827]
  NRAS (100659051): GTPase NRas [K07828]
  RRAS (100656098): ras-related protein R-Ras isoform X3 [K07829]
  RRAS2 (100661156): ras-related protein R-Ras2 isoform X1 [K07830]
  MRAS (100661766): ras-related protein M-Ras isoform X1 [K07831]
  HPSE (100676520): heparanase [K07964; EC 3.2.1.166]
  HPSE2 (100666920): heparanase 2 [K07965; EC 3.2.1.-]
  EZR (100662045): ezrin isoform X1 [K08007]
  GPC1 (100657395): glypican 1 [K08107]
  GPC3 (100664121): glypican 3 [K08109]
  LUM (100657786): lumican [K08122]
  HIF1A (100659617): hypoxia-inducible factor 1-alpha [K08268]
  HBEGF (100675899): proheparin-binding EGF-like growth factor isoform X2 [K08523]
  ESR1 (100677316): estrogen receptor [K08550]
  ARAF (100671404): serine/threonine-protein kinase A-Raf isoform X3 [K08845; EC 2.7.11.1]
  TWIST1 (100656949): twist-related protein 1 [K09069]
  TWIST2 (100667526): twist-related protein 2 [K09069]
  TFAP4 (100663165): LOW QUALITY PROTEIN: transcription factor AP-4 [K09108]
  ANK2 (104845944): ankyrin-2 isoform X1 [K09255]
  ANK3 (100668244): LOW QUALITY PROTEIN: ankyrin-3 [K09259]
  HOXD10 (100656560): homeobox protein Hox-D10 [K09295]
  HSPB2 (100666665): heat shock protein beta-2 [K09543]
  GAB1 (100669213): GRB2-associated-binding protein 1 isoform X2 [K09593]
  TLR2 (100654442): toll-like receptor 2 [K10159]
  TLR4 (100654493): toll-like receptor 4 [K10160]
  NANOG (100655263): homeobox protein NANOG [K10164]
  ANK1 (100670242): LOW QUALITY PROTEIN: ankyrin-1 [K10380]
  SHH (100669796): sonic hedgehog [K11988]
  IHH (100673348): indian hedgehog [K11989]
  PPP1R12B (100675940): protein phosphatase 1 regulatory subunit 12B isoform X3 [K12329]
  ARHGEF1 (100674589): rho guanine nucleotide exchange factor 1 isoform X2 [K12330]
  FRS2 (100667934): fibroblast growth factor receptor substrate 2 isoform X3 [K12461]
  DDX5 (100668198): probable ATP-dependent RNA helicase DDX5 [K12823; EC 5.6.2.7]
  CAV2 (100655716): caveolin-2 isoform X1 [K12958]
  CAV3 (100663316): LOW QUALITY PROTEIN: caveolin-3 [K12959]
  TGFB1 (100667634): transforming growth factor beta-1 [K13375]
  TGFB2 (100656534): transforming growth factor beta-2 isoform X2 [K13376]
  IGF2 (100664990): insulin-like growth factor II [K13769]
  SDC2 (100668241): syndecan-2 [K16336]
  SDC4 (100660575): syndecan 4 [K16338]
  IQGAP1 (100660209): ras GTPase-activating-like protein IQGAP1 [K16848]
  THBS1 (100667431): thrombospondin-1 [K16857]
  PDCD4 (100657238): programmed cell death protein 4 [K16865]
  TIMP3 (100676759): metalloproteinase inhibitor 3 [K16866]
  NUDT16L1 (100669497): NUDT16-like protein 1 [K16867]
  ROCK2 (100658857): rho-associated protein kinase 2 isoform X1 [K17388; EC 2.7.11.39]
  PPP1R12C (100669550): LOW QUALITY PROTEIN: protein phosphatase 1 regulatory subunit 12C [K17457]
  FGF2 (100657533): fibroblast growth factor 2 [K18497]
  PRKCB (100672078): LOW QUALITY PROTEIN: protein kinase C beta type [K19662; EC 2.7.11.13]
  PRKCG (100671733): LOW QUALITY PROTEIN: protein kinase C gamma type [K19663; EC 2.7.11.13]
